A KEGG organism pathway
Organism: Sphingomonas paeninsulae (Prokaryotes > Bacteria > Alphaproteobacteria > Sphingomonas)
Genes are placed on KEGG's reference pathway by orthology. The organism may not use every step.

Genes
  D3Y57_09265: aminotransferase class I/II-fold pyridoxal phosphate-dependent enzyme [K00654; EC 2.3.1.50]
  hutH (D3Y57_16080): histidine ammonia-lyase [K01745; EC 4.3.1.3]

Name of this pathway: Cornified envelope formation - Sphingomonas paeninsulae
KEGG pathway spha04382
Class: Organismal Systems > Development and regeneration
